Glycine biosynthesis in gamma proteobacterium HTCC2207

Class: Amino-acid biosynthesis. Proteins placed by automatic annotation (unreviewed entries).

Sub-pathway: glycine from L-serine
Step 1 of 1: glycine hydroxymethyltransferase (EC 2.1.2.1). Genes: glyA (GB2207_10376, Q1YU48)
  (6R)-5,10-methylene-5,6,7,8-tetrahydrofolate + glycine + H2O = (6S)-5,6,7,8-tetrahydrofolate + L-serine [RHEA:15481]
